EMBL GEMs Sanguibacter keddieii DSM 10542: Exchange and demand reactions
Organism: Sanguibacter keddieii DSM 10542
159 reactions.

Boundary reactions, extracellular space, both ways: D-Glucose; H2O; H+; 2-Phosphoglycolate; L-Leucine; 3 Hydroxyphenylacetic acid; L-alanine-D-glutamate-meso-2,6-diaminoheptanedioate; L-Alanine; Chloride; 5-Dehydro-D-gluconate; Dextrin; L-Arabinose; L Arabinitol; 4-Aminobutanoate; Acetaldehyde; N-Acetyl-D-glucosamine; Acetate; Choline; Phosphate; Acetyl-cystine-bimane; Adenosine; Inosine; Ammonium; L-Malate; D-Alanyl-D-alanine; L-Cysteine; D-Alanine; L-Glutamine; Glycine; L-Arginine; Cys-Gly; N-Acetyl-D-glucosamine(anhydrous)N-Acetylmuramic acid; D Arabinose; Fe3+; L-Lysine; Ornithine; L-Aspartate; Arsenite; Arsenate; Potassium; L-Proline; Beta-Alanine; Cellobiose; Methanol; Bimane; Butanesulfonate; Butanesulfonate; Butyrate (n-C4:0); Benzoate; Calcium; Citrate; Magnesium; Mn2+; Co2+; Zinc; Succinate; Formate; Oxalate; CO2; Cytosine; Cu2+; O2; L-Glutamate; Diacetyl; Deoxyadenosine; Decanoate (n-C10:0); D-Serine; D-Galacturonate; Ethanolamine; Ethanesulfonate; Ethanesulfonate; Ethanol; H2; Fe2+; Enterochelin; Folate; D-Fructose; Fumarate; Sn-Glycero-3-phosphoethanolamine; D-Galactarate; D-Glucosamine; D-Gluconate; D Gluconate; D-Glucuronate; Beta-1,3/1,4-glucan (Barley, n=6, Glc beta1->3,4 Glc); Beta-1,3/1,4-glucan (Barley, n=4, Glc beta1->3,4 Glc); Glycerol 3-phosphate; Glycine betaine; Glycerol; Guanosine; Guanine; Hydrogen sulfide; Protoheme; Hexanesulfonate; L-Histidine; 4-Hydroxyphenylacetate; Hypoxanthine; Hexanoate (n-C6:0); Taurine; L-Idonate; L-Isoleucine; Myo-Inositol; Isethionic acid; Isethionate; Alpha L Arabinan; Lactose; L-Lactate; Laminaribiose; D-Malate; Maltoheptaose; D-Mannose; Mannotetraose; Two linked disacharide pentapeptide murein units (uncrosslinked, middle of chain); Two disacharide linked murein units, pentapeptide crosslinked tetrapeptide (A2pm->D-ala) (middle of chain); Two disacharide linked murein units, pentapeptide corsslinked tripeptide (A2pm->A2pm) (middle of chain); Three linked disacharide pentapeptide murein units (uncrosslinked, middle of chain); Three disacharide linked murein units (pentapeptide crosslinked tetrapeptide (A2pm->D-ala) tetrapeptide corsslinked tetrapeptide (A2pm->D-ala)) (middle of chain); L-Methionine; Undecaprenyl-diphospho-N-acetylmuramoyl-(N-acetylglucosamine)-L-ala-D-glu-meso-2,6-diaminopimeloyl-D-ala-D-ala; Undecaprenyl diphosphate; Methanesulfonate; Nitrite; Nitrate; Oxaloacetate; Undecaprenyl diphosphate galactose-rhamnose-mannose-abequose-acetyl; Octanoate (n-C8:0); Orotate; Phenylacetic acid; (R)-Pantothenate; Propionate (n-C3:0); L-Prolinylglycine; Pyridoxine; Pyruvate; Sulfate; L-Valine; Raffinose; Spermidine; D-Ribose; L-Rhamnose; Salmochelin-S4-Fe-III; Salmochelin-S4; D-Sorbitol; Shikimate; Sulfoacetate; Sulfoacetate; Thiamin; Thymine; Toluene; Thiosulfate; UDP-N-acetyl-D-glucosamine.

Boundary reactions, extracellular space, both ways: Uracil; Xanthosine; Xylan (12 backbone units, 3 glcur side chain); Xylan (4 backbone units, 1 glcur side chain); Xylan (8 backbone units, 2 glcur side chain); Xylotriose; D-Xylose; Xylobiose.

Boundary reactions, cytosol, leaves the system: Siroheme.